Organism: Tripterygium wilfordii
Source: MapMan bin assignment (PLAZA 5.0)

Arginine (9):
TWI59G0845, TWI09G1196, TWI36G1126, TWI36G0819, TWI38G1455, TWI09G0986, TWI79G1014, TWI53G0431, TWI31G0278

Gamma-aminobutyrate (5):
TWI36G1238, TWI36G1502, TWI38G0157, TWI60G0778, TWI79G1331

Proline (3):
TWI60G1043 TWI34G1036 TWI15G0064

Lysine (5):
TWI14G1137, TWI18G0549, TWI60G1562, TWI63G0157, TWI63G0842

Threonine (3):
TWI53G0599, TWI56G1236, TWI77G0360

Cysteine (4):
TWI38G1711, TWI39G0091, TWI56G0441, TWI59G0785

Branched-chain (33):
TWI09G0619, TWI09G1463, TWI12G0127, TWI12G0662, TWI12G1200, TWI23G0592, TWI31G1484, TWI32G0930, TWI38G0825, TWI53G0655, TWI53G0927, TWI53G1045, TWI56G0464, TWI56G0883, TWI59G0572, TWI59G0792, TWI59G0851, TWI59G1164, TWI60G0417, TWI60G0604, TWI63G0847, TWI63G1323, TWI73G0230, TWI73G1204, TWI74G0267,
TWI74G0343, TWI74G1502, TWI75G0049, TWI77G0248, TWI77G0855, TWI79G1148, TWI79G1191, TWI81G0633

Aromatic (14):
TWI18G0273, TWI23G0377, TWI23G0520, TWI23G0539, TWI38G0439, TWI38G0871, TWI38G1345, TWI38G1497, TWI53G0753, TWI53G1031, TWI53G1572, TWI59G0739, TWI59G0836, TWI59G1044

Methionine (1):
TWI15G0468

MapMan bin: Amino acid metabolism > degradation
Identifier: 4.2
Parent bin: Amino acid metabolism
Child terms with annotated genes: Amino acid metabolism > degradation > arginine (9); Amino acid metabolism > degradation > gamma-aminobutyrate (GABA) (5); Amino acid metabolism > degradation > proline (3); Amino acid metabolism > degradation > lysine (5); Amino acid metabolism > degradation > threonine (3); Amino acid metabolism > degradation > cysteine (4); Amino acid metabolism > degradation > branched-chain amino acid (33); Amino acid metabolism > degradation > aromatic amino acid (14); Amino acid metabolism > degradation > methionine (1)
